# Protein modification > phosphorylation > TKL protein kinase superfamily > protein kinase (DUF26)

Organism: Salvia bowleyana
Source: MapMan bin assignment (PLAZA 5.0)

Genes assigned to this bin (12):
SalBow8G5209, SalBow8G1463, SalBow1G7504, SalBow5G1063, SalBow2G3368, SalBow8G0016, SalBow8G1679, SalBow7G0707, SalBow2G1982, SalBow5G0950, SalBow8G5041, SalBow8G1120

Identifier: 18.4.1.17
Parent bin: Protein modification > phosphorylation > TKL protein kinase superfamily
